Pathway: Vitamin B6 metabolism - Fictibacillus arsenicus
KEGG pathway far00750
Organism: Fictibacillus arsenicus (Prokaryotes > Bacteria > Bacilli > Fictibacillus)
Genes are placed on KEGG's reference pathway by orthology. The organism may not use every step.
Class: Metabolism > Metabolism of cofactors and vitamins

Reactions:
* 2-Oxo-3-hydroxy-4-phosphobutanoate <=> O-Phospho-4-hydroxy-L-threonine. O-Phospho-4-hydroxy-L-threonine + 2-Oxoglutarate <=> 2-Oxo-3-hydroxy-4-phosphobutanoate + L-Glutamate (R05085, EC 2.6.1.52). Catalysed by phosphoserine aminotransferase: ABE41_003665.
* D-Ribose 5-phosphate + D-Glyceraldehyde 3-phosphate + L-Glutamine => Pyridoxal phosphate. D-Ribose 5-phosphate + D-Glyceraldehyde 3-phosphate + L-Glutamine <=> Pyridoxal phosphate + L-Glutamate + 3 H2O + Orthophosphate (R10089, EC 4.3.3.6). Catalysed by pyridoxal 5'-phosphate synthase pdxS subunit: ABE41_000035; pyridoxal 5'-phosphate synthase pdxT subunit: ABE41_000040.
* O-Phospho-4-hydroxy-L-threonine => 4-Hydroxy-L-threonine. O-Phospho-4-hydroxy-L-threonine + H2O <=> 4-Hydroxy-L-threonine + Orthophosphate (R05086, EC 4.2.3.1). Catalysed by threonine synthase: ABE41_016025.
* Pyridoxal => Pyridoxal phosphate. ATP + Pyridoxal <=> ADP + Pyridoxal phosphate (R00174, EC 2.7.1.35). Catalysed by pyridoxine kinase: ABE41_002125.
* Pyridoxine => Pyridoxine phosphate. ATP + Pyridoxine <=> ADP + Pyridoxine phosphate (R01909, EC 2.7.1.35). Catalysed by pyridoxine kinase: ABE41_002125.
* Pyridoxamine => Pyridoxamine phosphate. ATP + Pyridoxamine <=> ADP + Pyridoxamine phosphate (R02493, EC 2.7.1.35). Catalysed by pyridoxine kinase: ABE41_002125.

Modules complete in this genome:
* Pyridoxal phosphate biosynthesis, R5P + glyceraldehyde-3P + glutamine => pyridoxal-P (M00916)
